Organism: Parapusillimonas granuli. Proteins placed by automatic annotation (unreviewed entries).

Member: phosphoenolpyruvate carboxykinase (GTP) (EC 4.1.1.32). Genes: pckG (H0A72_15955, A0A853G1R7)
  oxaloacetate + GTP = phosphoenolpyruvate + GDP + CO2 [RHEA:10388]
Member: pyruvate, water dikinase (EC 2.7.9.2). Genes: ppsA (H0A72_14675, A0A853G3Z8)
  pyruvate + ATP + H2O = phosphoenolpyruvate + AMP + phosphate + 2 H(+) [RHEA:11364]
Member: glucose-6-phosphate isomerase (EC 5.3.1.9). Genes: pgi (H0A72_00545, A0A853FY61)
  alpha-D-glucose 6-phosphate = beta-D-fructose 6-phosphate [RHEA:11816]
Member: triose-phosphate isomerase (EC 5.3.1.1). Genes: tpiA (H0A72_07680, A0A853FYN7)
  D-glyceraldehyde 3-phosphate = dihydroxyacetone phosphate [RHEA:18585]

Pathway: gluconeogenesis (carbohydrate biosynthesis) in Parapusillimonas granuli.
